Regulon: Gorai.004G208000 targets
Species: Gossypium raimondii
Database: PlantRegMap
Method: promoter scan with the factor's binding motif, no further support

Genes with the motif in their promoter (920):
Gorai.002G223700, Gorai.001G217700, Gorai.013G025400, Gorai.007G102300, Gorai.001G240600, Gorai.010G056100, Gorai.004G126800, Gorai.011G005100, Gorai.007G090500, Gorai.009G438900, Gorai.007G242400, Gorai.008G011200, Gorai.008G276900, Gorai.002G268600, Gorai.010G063200, Gorai.008G011100, Gorai.004G031300, Gorai.012G155300, Gorai.013G181500, Gorai.007G151000, Gorai.013G210800, Gorai.004G177800, Gorai.001G082300, Gorai.005G023000, Gorai.013G096100,
Gorai.003G024600, Gorai.005G157400, Gorai.002G134600, Gorai.008G101800, Gorai.003G169500, Gorai.010G178700, Gorai.001G163200, Gorai.007G137500, Gorai.009G183200, Gorai.010G100900, Gorai.008G221800, Gorai.010G190800, Gorai.007G151900, Gorai.001G067000, Gorai.006G123400, Gorai.011G245200, Gorai.010G169800, Gorai.011G189400, Gorai.013G157100, Gorai.005G207500, Gorai.003G016200, Gorai.006G269100, Gorai.009G228700, Gorai.008G086600, Gorai.006G209500,
Gorai.009G067200, Gorai.002G197700, Gorai.003G031400, Gorai.001G100900, Gorai.009G186500, Gorai.007G104300, Gorai.009G160400, Gorai.009G249000, Gorai.010G099100, Gorai.008G284500, Gorai.005G070600, Gorai.007G043500, Gorai.011G179100, Gorai.003G024900, Gorai.003G042700, Gorai.007G223100, Gorai.011G089600, Gorai.002G088200, Gorai.001G163500, Gorai.006G197600, Gorai.004G104500, Gorai.011G045400, Gorai.007G309600, Gorai.012G158500, Gorai.008G284400,
Gorai.009G426800, Gorai.006G148900, Gorai.011G272300, Gorai.009G118400, Gorai.011G125600, Gorai.004G272900, Gorai.007G354900, Gorai.004G195100, Gorai.007G027000, Gorai.010G190000, Gorai.012G161300, Gorai.004G060200, Gorai.007G367600, Gorai.005G261600, Gorai.002G035000, Gorai.004G053800, Gorai.009G380100, Gorai.004G291400, Gorai.007G322500, Gorai.008G183900, Gorai.008G017100, Gorai.008G150100, Gorai.002G031000, Gorai.008G250600, Gorai.004G088400,
Gorai.004G174400, Gorai.011G040400, Gorai.008G065200, Gorai.004G085900, Gorai.006G176100, Gorai.003G120300, Gorai.003G035300, Gorai.010G077000, Gorai.010G021800, Gorai.009G323000, Gorai.001G008200, Gorai.008G211000, Gorai.001G140500, Gorai.008G149000, Gorai.008G193100, Gorai.009G189200, Gorai.004G183900, Gorai.009G239500, Gorai.003G038400, Gorai.012G035000, Gorai.007G262900, Gorai.010G135500, Gorai.001G018600, Gorai.002G172800, Gorai.009G102600,
Gorai.013G219700, Gorai.001G071600, Gorai.011G089100, Gorai.008G175600, Gorai.007G268200, Gorai.009G266200, Gorai.008G286700, Gorai.006G015900, Gorai.007G162600, Gorai.009G132600, Gorai.010G080200, Gorai.009G046700, Gorai.001G179400, Gorai.008G250300, Gorai.002G238700, Gorai.002G115200, Gorai.013G002600, Gorai.003G131400, Gorai.005G010300, Gorai.004G019100, Gorai.N023400, Gorai.002G084000, Gorai.013G190700, Gorai.005G010800, Gorai.001G102800,
Gorai.007G201100, Gorai.003G015900, Gorai.008G232100, Gorai.008G237400, Gorai.003G015600, Gorai.012G095400, Gorai.009G131900, Gorai.010G229500, Gorai.011G247900, Gorai.001G185500, Gorai.005G259000, Gorai.010G213200, Gorai.013G058500, Gorai.008G216700, Gorai.009G112300, Gorai.007G336600, Gorai.009G092100, Gorai.007G049000, Gorai.001G095300, Gorai.010G183000, Gorai.011G092100, Gorai.003G160800, Gorai.013G211200, Gorai.003G182500, Gorai.013G017000,
Gorai.012G002400, Gorai.004G140400, Gorai.012G075900, Gorai.001G216100, Gorai.009G225800, Gorai.004G113400, Gorai.006G120600, Gorai.003G053600, Gorai.008G110400, Gorai.011G015200, Gorai.004G047700, Gorai.001G066700, Gorai.005G126200, Gorai.004G073400, Gorai.013G072500, Gorai.011G111800, Gorai.009G238800, Gorai.007G033000, Gorai.009G188900, Gorai.012G035800, Gorai.010G136800, Gorai.010G232300, Gorai.001G252200, Gorai.003G027900, Gorai.005G216000,
Gorai.009G291300, Gorai.013G083900, Gorai.002G187900, Gorai.005G097900, Gorai.006G224800, Gorai.006G185100, Gorai.001G162700, Gorai.013G199800, Gorai.010G112600, Gorai.008G103200, Gorai.007G018600, Gorai.010G231600, Gorai.012G119400, Gorai.010G043000, Gorai.005G086400, Gorai.009G282400, Gorai.004G138300, Gorai.001G276600, Gorai.009G010200, Gorai.001G213300, Gorai.002G204200, Gorai.008G230000, Gorai.010G092800, Gorai.007G101400, Gorai.002G227300,
Gorai.004G130600, Gorai.004G287800, Gorai.013G136000, Gorai.005G005900, Gorai.002G184600, Gorai.012G109100, Gorai.002G221000, Gorai.009G037000, Gorai.009G027800, Gorai.001G142000, Gorai.009G302900, Gorai.004G203800, Gorai.009G187300, Gorai.001G219600, Gorai.008G165400, Gorai.005G054300, Gorai.006G246400, Gorai.009G181100, Gorai.010G054800, Gorai.007G103400, Gorai.002G255000, Gorai.010G080000, Gorai.008G146800, Gorai.007G318800, Gorai.008G265300,
Gorai.011G091700, Gorai.002G177500, Gorai.006G243500, Gorai.008G261800, Gorai.008G138200, Gorai.007G370300, Gorai.001G086300, Gorai.007G072100, Gorai.007G318300, Gorai.012G113500, Gorai.009G268100, Gorai.012G072300, Gorai.011G225600, Gorai.007G111100, Gorai.007G355100, Gorai.007G191300, Gorai.010G139800, Gorai.002G020900, Gorai.005G022100, Gorai.003G081500, Gorai.011G100300, Gorai.008G117100, Gorai.006G186100, Gorai.002G124900, Gorai.009G196000,
Gorai.009G103600, Gorai.009G069800, Gorai.008G116100, Gorai.001G167800, Gorai.003G172900, Gorai.003G104300, Gorai.004G100300, Gorai.008G014400, Gorai.004G016100, Gorai.009G270500, Gorai.003G113100, Gorai.012G091500, Gorai.007G083400, Gorai.006G142500, Gorai.013G043500, Gorai.002G090000, Gorai.005G188000, Gorai.009G207800, Gorai.009G193100, Gorai.006G107800, Gorai.007G374300, Gorai.008G143500, Gorai.011G161400, Gorai.006G106200, Gorai.004G049300,
Gorai.N023500, Gorai.001G165400, Gorai.007G064000, Gorai.006G067900, Gorai.009G385000, Gorai.012G146800, Gorai.008G242700, Gorai.008G266400, Gorai.001G148100, Gorai.002G209700, Gorai.009G192800, Gorai.013G255400, Gorai.009G069900, Gorai.006G165500, Gorai.006G000700, Gorai.002G090100, Gorai.007G106300, Gorai.001G104800, Gorai.013G010000, Gorai.011G011800, Gorai.008G043500, Gorai.006G020400, Gorai.009G276100, Gorai.001G160600, Gorai.005G131000,
Gorai.010G227600, Gorai.013G069500, Gorai.004G015900, Gorai.013G267200, Gorai.002G240000, Gorai.011G063000, Gorai.011G175000, Gorai.010G233100, Gorai.005G161900, Gorai.003G103100, Gorai.007G088200, Gorai.011G104800, Gorai.006G251900, Gorai.010G094800, Gorai.008G176700, Gorai.005G116900, Gorai.007G336500, Gorai.004G171200, Gorai.013G164700, Gorai.007G184200, Gorai.010G032700, Gorai.004G016000, Gorai.006G203300, Gorai.011G170700, Gorai.003G044700,
Gorai.013G241900, Gorai.006G143400, Gorai.N006700, Gorai.002G023800, Gorai.005G224600, Gorai.008G268400, Gorai.007G111400, Gorai.007G174100, Gorai.006G098100, Gorai.013G022700, Gorai.003G001700, Gorai.008G112100, Gorai.003G142300, Gorai.007G282800, Gorai.005G037000, Gorai.010G122500, Gorai.007G009300, Gorai.006G173900, Gorai.006G036700, Gorai.006G100400, Gorai.002G152700, Gorai.004G019800, Gorai.001G031300, Gorai.004G138600, Gorai.002G185300,
Gorai.013G182100, Gorai.004G041000, Gorai.013G197100, Gorai.008G298600, Gorai.005G057700, Gorai.010G090600, Gorai.009G045200, Gorai.010G078000, Gorai.009G379200, Gorai.004G186800, Gorai.009G295500, Gorai.007G131300, Gorai.007G081200, Gorai.007G083100, Gorai.002G117400, Gorai.006G136600, Gorai.005G067500, Gorai.009G241400, Gorai.009G454500, Gorai.006G205700, Gorai.007G220300, Gorai.005G033600, Gorai.008G137700, Gorai.008G197000, Gorai.007G034800,
Gorai.009G227200, Gorai.010G136900, Gorai.001G171000, Gorai.006G078500, Gorai.010G197500, Gorai.001G156700, Gorai.013G041300, Gorai.004G057000, Gorai.002G028200, Gorai.007G326200, Gorai.005G070500, Gorai.001G276700, Gorai.001G266900, Gorai.007G157900, Gorai.005G169300, Gorai.010G138300, Gorai.002G256800, Gorai.009G375200, Gorai.009G063000, Gorai.010G220700, Gorai.011G095000, Gorai.009G058400, Gorai.005G030900, Gorai.009G181600, Gorai.005G198100,
Gorai.001G011000, Gorai.012G071700, Gorai.009G126800, Gorai.002G160600, Gorai.001G028000, Gorai.009G144800, Gorai.009G245100, Gorai.009G226900, Gorai.013G021000, Gorai.002G045500, Gorai.007G095800, Gorai.008G065300, Gorai.008G196400, Gorai.001G187500, Gorai.007G030200, Gorai.008G195300, Gorai.002G113100, Gorai.005G111700, Gorai.005G167300, Gorai.004G281700, Gorai.003G155300, Gorai.010G193300, Gorai.008G183400, Gorai.011G065900, Gorai.001G215500,
Gorai.009G230000, Gorai.002G180900, Gorai.008G154100, Gorai.008G147900, Gorai.002G146500, Gorai.005G010400, Gorai.007G261800, Gorai.012G053200, Gorai.005G242700, Gorai.005G202600, Gorai.010G180200, Gorai.009G032700, Gorai.009G100500, Gorai.009G167900, Gorai.006G226500, Gorai.008G079500, Gorai.004G137300, Gorai.009G267700, Gorai.004G194300, Gorai.011G176000, Gorai.004G232000, Gorai.005G225700, Gorai.009G149300, Gorai.004G250100, Gorai.007G052200,
Gorai.001G166800, Gorai.008G227200, Gorai.002G073400, Gorai.009G142300, Gorai.005G034500, Gorai.006G223700, Gorai.008G116200, Gorai.002G236200, Gorai.007G296000, Gorai.006G114800, Gorai.011G066800, Gorai.004G112400, Gorai.004G092200, Gorai.010G141100, Gorai.011G247600, Gorai.010G060200, Gorai.013G117400, Gorai.013G080900, Gorai.006G089300, Gorai.013G268400, Gorai.009G241900, Gorai.004G057100, Gorai.008G266000, Gorai.008G112600, Gorai.002G141200,
Gorai.008G237600, Gorai.001G150900, Gorai.008G082500, Gorai.007G041100, Gorai.004G135600, Gorai.003G026500, Gorai.005G244700, Gorai.003G025700, Gorai.013G189000, Gorai.005G136400, Gorai.009G195600, Gorai.007G233400, Gorai.005G217100, Gorai.007G101300, Gorai.006G255600, Gorai.009G244000, Gorai.001G131600, Gorai.013G135800, Gorai.005G169900, Gorai.005G185200, Gorai.009G032800, Gorai.008G136400, Gorai.013G237900, Gorai.008G114200, Gorai.010G094400,
Gorai.004G132500, Gorai.009G311200, Gorai.006G152600, Gorai.011G142600, Gorai.007G313600, Gorai.007G039900, Gorai.001G007900, Gorai.002G152100, Gorai.009G162500, Gorai.009G054400, Gorai.007G369300, Gorai.009G155400, Gorai.012G121500, Gorai.011G269300, Gorai.008G180600, Gorai.002G053500, Gorai.007G321800, Gorai.006G003100, Gorai.011G185000, Gorai.012G029900, Gorai.N027100, Gorai.007G175800, Gorai.001G126400, Gorai.006G059600, Gorai.010G147400,
Gorai.002G086700, Gorai.013G117300, Gorai.004G071700, Gorai.003G133300, Gorai.009G080700, Gorai.008G108800, Gorai.009G351100, Gorai.012G029300, Gorai.003G045400, Gorai.006G206300, Gorai.008G260200, Gorai.009G212100, Gorai.013G024300, Gorai.012G183700, Gorai.003G172300, Gorai.011G272400, Gorai.001G229400, Gorai.004G222000, Gorai.002G040400, Gorai.004G241300, Gorai.002G053700, Gorai.011G099500, Gorai.008G264700, Gorai.010G197100, Gorai.009G260400,
Gorai.006G086200, Gorai.008G116500, Gorai.001G171100, Gorai.011G244300, Gorai.012G143900, Gorai.004G036900, Gorai.008G076100, Gorai.011G227300, Gorai.010G150000, Gorai.012G059300, Gorai.007G030900, Gorai.006G100300, Gorai.003G051700, Gorai.003G106200, Gorai.005G087000, Gorai.008G213800, Gorai.007G278700, Gorai.001G082700, Gorai.003G083700, Gorai.010G144700, Gorai.007G358200, Gorai.008G248000, Gorai.004G207400, Gorai.007G103500, Gorai.006G253800,
Gorai.004G263700, Gorai.006G272000, Gorai.001G206700, Gorai.005G122000, Gorai.002G193500, Gorai.007G361600, Gorai.013G250600, Gorai.001G253600, Gorai.013G101300, Gorai.009G074500, Gorai.013G021100, Gorai.001G105200, Gorai.009G278000, Gorai.004G267900, Gorai.008G161300, Gorai.002G057300, Gorai.001G164600, Gorai.004G084900, Gorai.001G208800, Gorai.011G201800, Gorai.011G001000, Gorai.006G139400, Gorai.001G213600, Gorai.001G275700, Gorai.004G034700,
Gorai.011G134300, Gorai.004G196100, Gorai.005G179700, Gorai.008G174900, Gorai.012G052200, Gorai.007G007600, Gorai.012G126100, Gorai.009G025600, Gorai.013G243600, Gorai.011G025100, Gorai.005G056000, Gorai.001G093800, Gorai.N025800, Gorai.005G086100, Gorai.011G147000, Gorai.011G200700, Gorai.009G091800, Gorai.009G245200, Gorai.005G236600, Gorai.006G265100, Gorai.006G103300, Gorai.001G218600, Gorai.008G117000, Gorai.010G167000, Gorai.008G128100,
Gorai.010G136500, Gorai.012G012600, Gorai.009G435600, Gorai.013G264200, Gorai.001G190400, Gorai.011G044400, Gorai.008G196100, Gorai.002G124300, Gorai.008G025800, Gorai.003G023900, Gorai.003G007400, Gorai.009G054200, Gorai.003G095400, Gorai.010G019000, Gorai.008G030400, Gorai.008G024400, Gorai.007G175900, Gorai.005G213200, Gorai.006G064300, Gorai.005G227800, Gorai.001G184600, Gorai.009G020000, Gorai.005G059300, Gorai.013G139300, Gorai.011G051600,
Gorai.006G245900, Gorai.008G028100, Gorai.005G156000, Gorai.005G119400, Gorai.001G061300, Gorai.008G067600, Gorai.004G201500, Gorai.009G006200, Gorai.002G149100, Gorai.007G373400, Gorai.010G178400, Gorai.008G283200, Gorai.011G073100, Gorai.007G192700, Gorai.012G101900, Gorai.007G303200, Gorai.003G165200, Gorai.006G164500, Gorai.007G161000, Gorai.010G017100, Gorai.010G005500, Gorai.006G225100, Gorai.005G070000, Gorai.006G267200, Gorai.001G152700,
Gorai.006G268900, Gorai.004G284200, Gorai.013G114100, Gorai.005G268300, Gorai.013G047800, Gorai.003G184600, Gorai.011G100400, Gorai.001G033200, Gorai.001G181000, Gorai.009G405800, Gorai.009G212600, Gorai.013G012900, Gorai.005G013700, Gorai.005G108400, Gorai.005G032300, Gorai.009G327800, Gorai.009G166700, Gorai.003G171500, Gorai.007G009800, Gorai.011G171400, Gorai.011G065800, Gorai.012G066100, Gorai.011G045700, Gorai.003G134200, Gorai.008G182300,
Gorai.002G250900, Gorai.013G181900, Gorai.005G202200, Gorai.004G081800, Gorai.011G100500, Gorai.011G172700, Gorai.009G386500, Gorai.007G306300, Gorai.008G099700, Gorai.009G050600, Gorai.001G172800, Gorai.012G153300, Gorai.001G230100, Gorai.010G241600, Gorai.008G220800, Gorai.005G143900, Gorai.005G046400, Gorai.011G181200, Gorai.009G363300, Gorai.001G177700, Gorai.004G030300, Gorai.009G343000, Gorai.010G165700, Gorai.007G321700, Gorai.004G283900,
Gorai.009G269000, Gorai.009G249100, Gorai.008G246800, Gorai.009G089800, Gorai.010G048300, Gorai.001G135000, Gorai.009G344700, Gorai.005G022800, Gorai.010G234800, Gorai.013G047600, Gorai.009G415300, Gorai.010G101900, Gorai.004G120200, Gorai.005G012600, Gorai.009G044700, Gorai.003G038000, Gorai.010G252600, Gorai.010G157000, Gorai.010G090900, Gorai.004G251700, Gorai.007G267400, Gorai.005G008900, Gorai.011G101500, Gorai.007G257400, Gorai.003G103300,
Gorai.002G011200, Gorai.008G029700, Gorai.001G276800, Gorai.009G270700, Gorai.011G015900, Gorai.008G247800, Gorai.009G387500, Gorai.007G132800, Gorai.005G034900, Gorai.009G270800, Gorai.007G157200, Gorai.005G112200, Gorai.013G029300, Gorai.009G088200, Gorai.011G151600, Gorai.012G043800, Gorai.012G082900, Gorai.010G252400, Gorai.004G111600, Gorai.008G243900, Gorai.002G215100, Gorai.005G202400, Gorai.011G116900, Gorai.008G232300, Gorai.006G173600,
Gorai.012G072900, Gorai.013G136500, Gorai.004G203900, Gorai.002G160100, Gorai.008G048100, Gorai.012G042500, Gorai.008G160200, Gorai.007G144400, Gorai.012G020200, Gorai.003G134700, Gorai.010G181300, Gorai.008G109600, Gorai.013G219600, Gorai.009G222500, Gorai.011G244600, Gorai.002G192800, Gorai.002G008900, Gorai.004G214700, Gorai.006G163700, Gorai.001G258100, Gorai.001G163700, Gorai.008G236800, Gorai.008G102000, Gorai.004G202200, Gorai.011G141700,
Gorai.004G080500, Gorai.001G018300, Gorai.009G157500, Gorai.009G310600, Gorai.006G270300, Gorai.010G042000, Gorai.001G162800, Gorai.005G215700, Gorai.009G360400, Gorai.005G128300, Gorai.008G292900, Gorai.007G150100, Gorai.005G012700, Gorai.004G055600, Gorai.009G023700, Gorai.008G228900, Gorai.012G029800, Gorai.001G178500, Gorai.009G321700, Gorai.001G078000, Gorai.013G028900, Gorai.006G136700, Gorai.013G068300, Gorai.011G021200, Gorai.004G267700,
Gorai.013G084100, Gorai.013G008400, Gorai.010G013700, Gorai.005G201400, Gorai.005G155800, Gorai.012G016800, Gorai.005G194500, Gorai.012G126900, Gorai.002G009400, Gorai.011G081100, Gorai.012G113100, Gorai.012G025300, Gorai.008G121600, Gorai.006G157300, Gorai.011G240000, Gorai.013G195600, Gorai.007G379700, Gorai.004G265700, Gorai.010G029300, Gorai.001G202700, Gorai.006G173800, Gorai.006G226900, Gorai.005G204400, Gorai.009G001900, Gorai.001G060100,
Gorai.013G174600, Gorai.004G085000, Gorai.010G251400, Gorai.001G103200, Gorai.005G169800, Gorai.008G241900, Gorai.007G095200, Gorai.005G093100, Gorai.010G167900, Gorai.008G070000, Gorai.007G093900, Gorai.001G165800, Gorai.005G071300, Gorai.013G110600, Gorai.001G023700, Gorai.006G086400, Gorai.003G114500, Gorai.008G009900, Gorai.010G028600, Gorai.004G065900, Gorai.007G310300, Gorai.004G255600, Gorai.001G061400, Gorai.011G189500, Gorai.008G197500,
Gorai.007G164400, Gorai.001G135600, Gorai.012G161600, Gorai.005G086800, Gorai.011G282500, Gorai.012G146000, Gorai.007G223400, Gorai.011G091900, Gorai.012G040000, Gorai.013G099300, Gorai.004G144900, Gorai.013G248700, Gorai.005G014000, Gorai.001G056500, Gorai.010G248200, Gorai.007G088400, Gorai.007G120300, Gorai.003G046600, Gorai.004G234800, Gorai.004G267100
